# Sphingolipid metabolism - Roseateles amylovorans
KEGG pathway roi00600
Organism: Roseateles amylovorans (Prokaryotes > Bacteria > Betaproteobacteria > Roseateles)
The steps and any description are KEGG's general ones. This genome's genes are matched to them by orthology.
Only part of this genome's gene assignments is listed here.
Class: Metabolism > Lipid metabolism

[Reactions]
* Glucosylceramide => N-Acylsphingosine. Glucosylceramide + H2O <=> D-Glucose + N-Acylsphingosine (R01498, EC 3.2.1.45). Catalysed by glucosylceramidase: N4261_13080.
* D-Glucosylsphingosine => Sphingosine. D-Glucosylsphingosine + H2O <=> D-Glucose + Sphingosine (R13178, EC 3.2.1.45). Catalysed by glucosylceramidase: N4261_13080.
